One subsystem of AGORA2 Sutterella wadsworthensis ERR1203961, a genome-scale metabolic model of Sutterella wadsworthensis ERR1203961, version 2.01: 11 reactions and 14 genes.

1. aspartate kinase, irreversible
   L-aspartate + ATP => 4-Phospho-L-aspartate + ADP  (cytosol)
   Genes: ERR1203961.contigs.RAST.CDS.405

2. aspartate-semialdehyde dehydrogenase, EC 1.2.1.11
   L-Aspartate 4-semialdehyde + NADP+ + phosphate <=> 4-Phospho-L-aspartate + H+ + NADPH  (cytosol)
   Genes: ERR1203961.contigs.RAST.CDS.406
   MetaNetX MNXR832

3. homoserine dehydrogenase (NADH), EC 1.1.1.3
   L-homoserine + NAD+ <=> L-Aspartate 4-semialdehyde + H+ + NADH  (cytosol)
   Genes: ERR1203961.contigs.RAST.CDS.404
   MetaNetX MNXR3044

4. homoserine dehydrogenase (NADPH), EC 1.1.1.3
   L-homoserine + NADP+ <=> L-Aspartate 4-semialdehyde + H+ + NADPH  (cytosol)
   Genes: ERR1203961.contigs.RAST.CDS.404
   MetaNetX MNXR3045

5. homoserine kinase, EC 2.7.1.39
   ATP + L-homoserine => ADP + H+ + O-phosphonato-L-homoserine(2-)  (cytosol)
   Genes: ERR1203961.contigs.RAST.CDS.400
   Rhea 13988; KEGG R01771; MetaNetX MNXR100737

6. Threonine Synthase, EC 4.2.3.1
   H2O + O-phosphonato-L-homoserine(2-) => phosphate + L-threonine  (cytosol)
   Genes: ERR1203961.contigs.RAST.CDS.401 or ERR1203961.contigs.RAST.CDS.1738 or ERR1203961.contigs.RAST.CDS.74
   KEGG R01466; MetaNetX MNXR104846

7. Threonine Aldolase, EC 4.1.2.5
   L-threonine <=> Acetaldehyde + Glycine  (cytosol)
   Genes: ERR1203961.contigs.RAST.CDS.1567
   MetaNetX MNXR5055

8. Glycine Hydroxymethyltransferase, Reversible, EC 2.1.2.1
   L-serine + 5,6,7,8-Tetrahydrofolate <=> Glycine + H2O + 5,10-Methylenetetrahydrofolate  (cytosol)
   Genes: ERR1203961.contigs.RAST.CDS.444
   Rhea 15484; KEGG R00945; MetaNetX MNXR100142

9. 3-Phospho-D-glycerateNAD+ 2-oxidoreductase, EC 1.1.1.95
   3-Phospho-D-glycerate + NAD+ <=> 3-phosphonatooxypyruvate(3-) + H+ + NADH  (cytosol)
   Genes: ERR1203961.contigs.RAST.CDS.1282
   MetaNetX MNXR4184

10. Phosphoserine Transaminase, EC 2.6.1.52
   3-phosphonatooxypyruvate(3-) + L-glutamate => 2-Oxoglutarate + O-Phospho-L-serine  (cytosol)
   Genes: ERR1203961.contigs.RAST.CDS.1947
   Rhea 14332; KEGG R04173; MetaNetX MNXR103225

11. Phosphoserine Phosphatase (L-Serine), EC 3.1.3.3
   H2O + O-Phospho-L-serine => phosphate + L-serine  (cytosol)
   Genes: ERR1203961.contigs.RAST.CDS.2436 or ERR1203961.contigs.RAST.CDS.1129 or ERR1203961.contigs.RAST.CDS.1489
   Rhea 21211; KEGG R00582; MetaNetX MNXR103260

Genes: ERR1203961.contigs.RAST.CDS.406, ERR1203961.contigs.RAST.CDS.405, ERR1203961.contigs.RAST.CDS.444, ERR1203961.contigs.RAST.CDS.404, ERR1203961.contigs.RAST.CDS.400, ERR1203961.contigs.RAST.CDS.1282, ERR1203961.contigs.RAST.CDS.1947, ERR1203961.contigs.RAST.CDS.2436, ERR1203961.contigs.RAST.CDS.1129, ERR1203961.contigs.RAST.CDS.1489, ERR1203961.contigs.RAST.CDS.1567, ERR1203961.contigs.RAST.CDS.401, ERR1203961.contigs.RAST.CDS.1738, ERR1203961.contigs.RAST.CDS.74

Subsystem: Glycine, serine, alanine, and threonine metabolism